DTDP-L-rhamnose biosynthesis in Pedobacter steynii

Class: Carbohydrate biosynthesis. Proteins placed by automatic annotation (unreviewed entries).

Member: dTDP-4-dehydrorhamnose 3,5-epimerase (EC 5.1.3.13). Genes: BFS30_11565 (A0A1D7QGH0), SAMN05421820_110212 (A0A1H0FL64)
  dTDP-4-dehydro-6-deoxy-alpha-D-glucose = dTDP-4-dehydro-beta-L-rhamnose [RHEA:16969]
Member: dTDP-4-dehydrorhamnose reductase (EC 1.1.1.133). Genes: BFS30_09205 (A0A1D7QF50), BFS30_22355 (A0A1D7QLV8), BFS30_09840 (A0A1D7QPW2), SAMN05421820_10677 (A0A1G9YEJ6), SAMN05421820_11175 (A0A1H0G8Y7)
  dTDP-beta-L-rhamnose + NADP(+) = dTDP-4-dehydro-beta-L-rhamnose + NADPH + H(+) [RHEA:21796]
